EMBL GEMs Pedobacter oryzae DSM 19973: Glycine and Serine Metabolism
Organism: Pedobacter oryzae DSM 19973
6 reactions and 10 genes.
The model file names no subsystems; reactions are grouped by the subsystem or pathway that their identifiers have in BiGG, VMH, KEGG or MetaCyc, so a group may be only a fragment of its pathway.

reaction | equation | compartment | EC | gene rule | PMID
DSERDHr: D-serine dehydrogenase | Nicotinamide adenine dinucleotide phosphate + D-Serine ⇌ 2-Aminomalonate semialdehyde + H+ + Nicotinamide adenine dinucleotide phosphate - reduced | cytosol | - | WP_026898610.1 | -
LSERDHr: L-serine dehydrogenase | Nicotinamide adenine dinucleotide phosphate + L-Serine ⇌ 2-Aminomalonate semialdehyde + H+ + Nicotinamide adenine dinucleotide phosphate - reduced | cytosol | 1.1.1.276 | WP_026898610.1 or WP_026899066.1 | -
GHMT2r: Glycine hydroxymethyltransferase, reversible | L-Serine + 5,6,7,8-Tetrahydrofolate ⇌ Glycine + H2O + 5,10-Methylenetetrahydrofolate | cytosol | 2.1.2.1 | WP_026897765.1 | -
GLYAT: Glycine C-acetyltransferase | Acetyl-CoA + Glycine ⇌ L-2-Amino-3-oxobutanoate + Coenzyme A | cytosol | 2.3.1.37 | WP_026896873.1 or WP_026898537.1 or WP_026898543.1 | -
PGCD: Phosphoglycerate dehydrogenase | 3-Phospho-D-glycerate + Nicotinamide adenine dinucleotide → 3-Phosphohydroxypyruvate + H+ + Nicotinamide adenine dinucleotide - reduced | cytosol | 1.1.1.95 | WP_026896997.1 or WP_026897117.1 or WP_026898297.1 | -
PSERT: Phosphoserine transaminase | 3-Phosphohydroxypyruvate + L-Glutamate → 2-Oxoglutarate + O-Phospho-L-serine | cytosol | 2.6.1.52 | WP_026898296.1 | -